4 hydroxyphenylacetate catabolism in Spiroplasma taiwanense CT 1
Subsystem of EMBL GEMs Spiroplasma taiwanense CT 1, a genome-scale metabolic model of Spiroplasma taiwanense CT 1. It holds 7 reactions and 2 genes.
The model file names no subsystems; reactions are grouped by the subsystem or pathway that their identifiers have in BiGG, VMH, KEGG or MetaCyc, so a group may be only a fragment of its pathway.

1. 4 hydroxyphenylacetate 3 monooxygenase FADH2, EC 1.14.14.9
   Flavin adenine dinucleotide reduced + O2 + 4-Hydroxyphenylacetate -> Flavin adenine dinucleotide oxidized + H2O + 3-4-Dihydroxyphenylacetate  (cytosol)

2. 3 4 dihydroxyphenylacetate 2 3 dioxygenase, EC 1.13.11.15
   O2 + 3-4-Dihydroxyphenylacetate -> H+ + 2-Hydroxy-5-carboxymethylmuconate-Semialdehyde  (cytosol)

3. 4 carboxy 2 hydroxymuconate 6 semialdehyde dehydrogenase, EC 1.2.1.60
   H2O + Nicotinamide adenine dinucleotide + 2-Hydroxy-5-carboxymethylmuconate-Semialdehyde -> 2 H+ + Nicotinamide adenine dinucleotide - reduced + 5-Carboxymethyl-2-hydroxymuconate  (cytosol)

4. 5 carboxymethyl 2 hydroxymuconate delta isomerase, EC 5.3.3.10
   5-Carboxymethyl-2-hydroxymuconate -> 5-Carboxy-2-oxohept-3-enedioate  (cytosol)

5. 5 carboxy 2 oxohept 3 enedioate decarboxylation
   H+ + 5-Carboxy-2-oxohept-3-enedioate -> CO2 + 2-Hydroxyhepta-2-4-dienedioate  (cytosol)

6. 2hh24dd hydratase
   H2O + 2-Hydroxyhepta-2-4-dienedioate -> 4-Hydroxy-2-ketopimelate  (cytosol)
   Genes: WP_020834482.1

7. 4h2kpi Lyase, EC 4.1.2.52
   4-Hydroxy-2-ketopimelate -> Pyruvate + Succinic semialdehyde  (cytosol)
   Genes: WP_020834481.1